Regulon: augustus_masked-scaffold03676-abinit-gene-0.2 targets (part 2 of 2)
Species: Castanea mollissima
Database: PlantRegMap

Genes with the motif in their promoter, continued:
g61666, g17268, maker-scaffold03075-augustus-gene-0.21, g52923, maker-scaffold02346-augustus-gene-0.20, g55962, g64824, maker-scaffold02848-snap-gene-0.15, snap_masked-scaffold02707-abinit-gene-0.9, g781, g48937, augustus_masked-scaffold00084-abinit-gene-1.17, g35510, augustus_masked-scaffold00794-abinit-gene-0.16, g52586, g31198, g72570, g4854, g35687, g61615, g18902, g10977, g17075, g54038, maker-scaffold01125-augustus-gene-0.52,
g3131, maker-scaffold00917-snap-gene-0.42, g53848, augustus_masked-scaffold05919-abinit-gene-0.4, maker-scaffold00143-augustus-gene-1.26, g5611, g30989, maker-scaffold02862-augustus-gene-0.22, g30966, maker-scaffold00194-augustus-gene-1.24, g11070, g1065, augustus_masked-scaffold02712-abinit-gene-0.5, g8126, maker-scaffold10062-snap-gene-0.11, g619, maker-scaffold00194-augustus-gene-0.38, g43791, g46609, g59448, g1354, g36350, augustus_masked-scaffold03592-abinit-gene-0.5, g16970, maker-scaffold01731-augustus-gene-0.26,
g49340, g60737, g16735, augustus_masked-scaffold06813-abinit-gene-0.3, g76310, maker-scaffold09667-augustus-gene-0.8, g55325, g18621, g47360, maker-scaffold05150-augustus-gene-0.17, g5849, maker-scaffold00238-snap-gene-0.37, g35478, g21984, maker-scaffold15067-augustus-gene-0.2, g79371, g4606, g15, maker-scaffold12755-snap-gene-0.4, augustus_masked-scaffold02473-abinit-gene-0.0, g76783, g56543, g44344, g49990, g53218,
g7035, g54690, maker-scaffold00951-snap-gene-0.36, g47789, g48151, g18558, g48527, g26805, g58220, g16135, g51777, g72098, maker-scaffold02054-augustus-gene-0.26, g62117, g76005, g51687, augustus_masked-scaffold00162-abinit-gene-0.4, g9151, g64264, augustus_masked-scaffold00338-abinit-gene-0.2, g68136, g462, g52399, g59311, g33889,
maker-scaffold03327-augustus-gene-0.21, g44451, maker-scaffold16766-augustus-gene-0.0, maker-scaffold06585-augustus-gene-0.9, g11329, g52765, g47527, g22633, g52453, augustus_masked-scaffold04511-abinit-gene-0.3, g35634, g7105, maker-scaffold04694-snap-gene-0.21, maker-scaffold05746-augustus-gene-0.11, g34750, g20603, g62224, g68804, augustus_masked-scaffold00494-abinit-gene-0.7, g2162, g24713, g46374, g33819, g48208, g8965,
augustus_masked-scaffold13639-abinit-gene-0.1, g70609, g12151, augustus_masked-scaffold00939-abinit-gene-0.7, g48062, g2876, g29245, g47592, g64821, snap_masked-scaffold00622-abinit-gene-0.32, maker-scaffold01165-augustus-gene-0.31, maker-scaffold01758-augustus-gene-0.27, g61150, g32156, snap_masked-scaffold10029-abinit-gene-0.9, g31303, g47388, g25706, g50950, g32948, g52138, augustus_masked-scaffold08686-abinit-gene-0.5, augustus_masked-scaffold06912-abinit-gene-0.2, g47212, g4421,
g10482, g49888, g72727, maker-scaffold00209-snap-gene-1.35, g28036, g73823, g14711, g71247, g52846, g77755, g54727, g16806, maker-scaffold04816-augustus-gene-0.21, g29672, g30965, maker-scaffold01269-augustus-gene-0.37, g65171, maker-scaffold00632-augustus-gene-0.49, g14513, augustus_masked-scaffold20561-abinit-gene-0.1, maker-scaffold03176-augustus-gene-0.12, g22679, g57691, g8596, g33497,
g75534, g48374, g37234, g19228, g51071, g66488, g43165, g39058, g32843, augustus_masked-scaffold09633-abinit-gene-0.0, g74504, g29777, g48373, g13176, augustus_masked-scaffold00486-abinit-gene-0.7, g39429, maker-scaffold07864-snap-gene-0.22, g27605, g59163, g9566, maker-scaffold10602-augustus-gene-0.9, maker-scaffold00229-snap-gene-0.48, maker-scaffold04194-snap-gene-0.23, g1463, g22527,
maker-scaffold01129-augustus-gene-0.34, g31714, g6186, g27507, g50932, maker-scaffold08276-augustus-gene-0.17, maker-scaffold04951-snap-gene-0.17, maker-scaffold20998-augustus-gene-0.0, maker-scaffold13113-snap-gene-0.12, g3972, g60331, maker-scaffold04243-augustus-gene-0.17, augustus_masked-scaffold00245-abinit-gene-0.0, g69393, g51366, g50307, g32551, augustus_masked-scaffold37781-abinit-gene-0.0, maker-scaffold04306-augustus-gene-0.23, g28933, g1813, g9101, maker-scaffold10224-augustus-gene-0.8, g12, maker-scaffold14783-augustus-gene-0.3,
g63746, augustus_masked-scaffold01149-abinit-gene-0.2, augustus_masked-scaffold13146-abinit-gene-0.2, g18613, g80082, g71730, g61914, g25287, maker-scaffold04448-snap-gene-0.14, g38999, maker-scaffold11796-augustus-gene-0.9, g70612, augustus_masked-scaffold14592-abinit-gene-0.0, g29310, maker-scaffold06703-augustus-gene-0.13, augustus_masked-scaffold07365-abinit-gene-0.0, snap_masked-scaffold00337-abinit-gene-1.5, g73424, g66533, g69215, snap_masked-scaffold26478-abinit-gene-0.3, g57076, g56561, maker-scaffold16412-snap-gene-0.9, augustus_masked-scaffold02320-abinit-gene-0.3,
g17338, g69089, g39849, maker-scaffold06880-snap-gene-0.9, augustus_masked-scaffold00530-abinit-gene-0.5, augustus_masked-scaffold09191-abinit-gene-0.4, g19988, g30523, g4099, g71044, maker-scaffold05718-snap-gene-0.6, g6547, g52008, g8586, g42687, g17799, g3911, g5731, maker-scaffold02918-snap-gene-0.41, maker-scaffold11944-snap-gene-0.5, g67332, augustus_masked-scaffold37328-abinit-gene-0.0, g27648, maker-scaffold02746-augustus-gene-0.21, maker-scaffold00100-augustus-gene-0.36,
g56273, g50587, augustus_masked-scaffold10363-abinit-gene-0.1, g69539, g13757, g55811, g78733, g18570, g394, maker-scaffold07216-augustus-gene-0.9, g49380, augustus_masked-scaffold20912-abinit-gene-0.1, maker-scaffold05291-augustus-gene-0.16, g61612, augustus_masked-scaffold00325-abinit-gene-0.2, maker-scaffold00349-snap-gene-1.31, g18268, snap_masked-scaffold03476-abinit-gene-0.20, g22377, maker-scaffold00575-augustus-gene-0.28, g66171, g69080, g14467, g71779, g9525,
g62219, g13346, g7079, maker-scaffold11912-augustus-gene-0.10, g40102, g8234, maker-scaffold14132-snap-gene-0.7, g50717, maker-scaffold27813-snap-gene-0.3, maker-scaffold01449-snap-gene-0.25, g20849, g77387, g66600, snap_masked-scaffold10496-abinit-gene-0.4, augustus_masked-scaffold09433-abinit-gene-0.0, snap_masked-scaffold17713-abinit-gene-0.2, snap_masked-scaffold02181-abinit-gene-0.8, g29051, g71099, maker-scaffold03942-augustus-gene-0.11, g48516, g26936, g5850, maker-scaffold09601-augustus-gene-0.10, g23513,
g2745, g1234, g25167, maker-scaffold06330-snap-gene-0.11, g35937, g31321, maker-scaffold00391-augustus-gene-0.43, snap_masked-scaffold05199-abinit-gene-0.10, g30739, augustus_masked-scaffold04691-abinit-gene-0.0, g42824, maker-scaffold03791-snap-gene-0.10, g25423, maker-scaffold00223-augustus-gene-0.21, g51157, augustus_masked-scaffold04994-abinit-gene-0.3, g11660, g22788, g55503, maker-scaffold04035-snap-gene-0.17, snap_masked-scaffold25243-abinit-gene-0.2, g16519, maker-scaffold02621-augustus-gene-0.19, g43075, g51456,
g3206, g66027, g57333, g55789, g32447, g10976, augustus_masked-scaffold03637-abinit-gene-0.6, g37054, g2011, g35771, g12431, maker-scaffold01324-augustus-gene-0.44, g14630, maker-scaffold16464-augustus-gene-0.2, g21038, g15496, augustus_masked-scaffold03914-abinit-gene-0.5, augustus_masked-scaffold12085-abinit-gene-0.0, g33710, maker-scaffold01343-augustus-gene-0.30, g46338, g69470, g62390, g38705, g53483,
g5004, g54929, maker-scaffold03044-snap-gene-0.23, snap_masked-scaffold05138-abinit-gene-0.9, g67854, maker-scaffold08331-snap-gene-0.11, snap_masked-scaffold00547-abinit-gene-0.13, g20318, g73059, maker-scaffold00978-augustus-gene-0.43, maker-scaffold21868-snap-gene-0.4, augustus_masked-scaffold02584-abinit-gene-0.6, g18754, maker-scaffold01815-augustus-gene-0.26, snap_masked-scaffold17384-abinit-gene-0.4, g74793, g3952, g9803, snap_masked-scaffold12650-abinit-gene-0.2, g18666, maker-scaffold16405-snap-gene-0.9, g6653, maker-scaffold00759-snap-gene-0.64, snap_masked-scaffold18203-abinit-gene-0.5, augustus_masked-scaffold03797-abinit-gene-0.3,
maker-scaffold23715-augustus-gene-0.2, maker-scaffold02062-augustus-gene-0.31, maker-scaffold00726-snap-gene-0.30, g161, maker-scaffold11450-snap-gene-0.5, maker-scaffold00673-snap-gene-0.33, g60288, g14839, g7283, g50483, g48203, g75666, g79230, g11203, g1997, g8922, g51899, augustus_masked-scaffold01968-abinit-gene-0.4, maker-scaffold01425-augustus-gene-0.43, g31795, g41149, maker-scaffold07451-augustus-gene-0.8, g33352, g69152, g21816,
g57725, g69502, g38960, g18015, snap_masked-scaffold00665-abinit-gene-0.14, g64775, maker-scaffold04026-augustus-gene-0.13, g4555, g23275, g33672, g43609, augustus_masked-scaffold04543-abinit-gene-0.7, g25958, g49957, snap_masked-scaffold02226-abinit-gene-0.14, augustus_masked-scaffold05976-abinit-gene-0.6, g50153, snap_masked-scaffold00719-abinit-gene-0.26, g5303, g34830, g38314, g15506, maker-scaffold04420-augustus-gene-0.14, g34964, g55500,
augustus_masked-scaffold03339-abinit-gene-0.5, g14514, g26773, g64103, g25057, snap_masked-scaffold27637-abinit-gene-0.1, augustus_masked-scaffold01076-abinit-gene-0.6, maker-scaffold06380-augustus-gene-0.8, snap_masked-scaffold20582-abinit-gene-0.4, g60658, g23516, g147, maker-scaffold02256-snap-gene-0.31, snap_masked-scaffold04160-abinit-gene-0.9, g13418, g69276, g43853, g39758, augustus_masked-scaffold01939-abinit-gene-0.7, g72594, maker-scaffold09092-augustus-gene-0.2, augustus_masked-scaffold00930-abinit-gene-0.12, maker-scaffold21765-snap-gene-0.5, g21258, g17250,
g39464, g16824, g51539, g28525, g16782, g42186, g31215, augustus_masked-scaffold02514-abinit-gene-0.6, maker-scaffold13404-snap-gene-0.18, g25512, g66920, g50715, g15817, g66113, maker-scaffold03195-augustus-gene-0.20, augustus_masked-scaffold00497-abinit-gene-0.11, maker-scaffold02624-augustus-gene-0.16, g50156, maker-scaffold18736-snap-gene-0.5, g25608, g3346, g5278, g29054, maker-scaffold01808-snap-gene-0.30, g28034,
maker-scaffold09507-snap-gene-0.9, g13506, maker-scaffold02978-augustus-gene-0.26, g79117, snap_masked-scaffold07525-abinit-gene-0.7, g32262, g37503, g46782, g78093, g3917, augustus_masked-scaffold06441-abinit-gene-0.0, g30049, g28174, g27838, g15280, maker-scaffold00333-augustus-gene-1.15, g16759, g1765, snap_masked-scaffold10029-abinit-gene-0.10, maker-scaffold04480-snap-gene-0.14, g12673, g33127, maker-scaffold02668-snap-gene-0.26, maker-scaffold07596-augustus-gene-0.8, g8995,
g21798, g17309, g9173, maker-scaffold38779-snap-gene-0.2, g35885, g41528, g59184, g32587, g18752, g42349, maker-scaffold01665-snap-gene-0.18, g18694, g38449, g6457, maker-scaffold08404-snap-gene-0.14, maker-scaffold06419-augustus-gene-0.6, augustus_masked-scaffold32553-abinit-gene-0.0, g73583, g16441, g17890, maker-scaffold00212-snap-gene-1.32, g15976, maker-scaffold06661-augustus-gene-0.9, g32780, g32908,
g12734, g31856, g51413, maker-scaffold08611-augustus-gene-0.7, g66166, g55878, maker-scaffold06323-snap-gene-0.15, snap_masked-scaffold00470-abinit-gene-0.45, maker-scaffold00458-snap-gene-0.44, g13788, maker-scaffold01189-augustus-gene-0.31, g146, maker-scaffold01386-augustus-gene-0.48, g13889, g44716, maker-scaffold01270-augustus-gene-0.31, maker-scaffold02850-augustus-gene-0.21, g39997, g66709, g69729, g35018, maker-scaffold00676-augustus-gene-0.35, maker-scaffold03531-snap-gene-0.22, g68523, g28505,
snap_masked-scaffold03804-abinit-gene-0.10, maker-scaffold01183-snap-gene-0.45, g25239, augustus_masked-scaffold02847-abinit-gene-0.5, augustus_masked-scaffold00613-abinit-gene-0.2, maker-scaffold00741-snap-gene-0.41, augustus_masked-scaffold00796-abinit-gene-0.3, maker-scaffold04045-snap-gene-0.30, maker-scaffold05785-augustus-gene-0.10, g32534, g66247, g19883, maker-scaffold07893-snap-gene-0.10, g73176, g4376, maker-scaffold00337-augustus-gene-0.39, g12773, g51240, g26778, g53177, maker-scaffold00232-augustus-gene-0.39, g48618, g62220, maker-scaffold05455-augustus-gene-0.8, g36794,
g6978, maker-scaffold10429-augustus-gene-0.7, g37147, maker-scaffold05196-snap-gene-0.7, g72511, g38417, maker-scaffold07005-augustus-gene-0.15, g35553, g74233, maker-scaffold00142-snap-gene-0.21, g63286, snap_masked-scaffold03740-abinit-gene-0.10, g1041, g44230, g18341, g80067, augustus_masked-scaffold00099-abinit-gene-1.0, g74255, g37604, g47555, maker-scaffold01981-augustus-gene-0.26, maker-scaffold01209-augustus-gene-0.36, maker-scaffold01606-augustus-gene-0.26, g44588, g25986,
g12907, g4310, maker-scaffold05144-augustus-gene-0.10, g24075, snap_masked-scaffold11712-abinit-gene-0.4, g2661, g10266, g27751, g77236, g77388, g19189, g5077, g10350, g30066, g2862, g47811, maker-scaffold14663-augustus-gene-0.6, augustus_masked-scaffold02046-abinit-gene-0.5, snap_masked-scaffold08926-abinit-gene-0.8, g5116, augustus_masked-scaffold00941-abinit-gene-0.9, g5943, g11953, augustus_masked-scaffold02902-abinit-gene-0.9, g57351,
augustus_masked-scaffold30658-abinit-gene-0.0, g60693, augustus_masked-scaffold06278-abinit-gene-0.7, g11299, augustus_masked-scaffold01738-abinit-gene-0.5, maker-scaffold04163-augustus-gene-0.24, g9076, g69081, snap_masked-scaffold30888-abinit-gene-0.1, g22135, g47017, maker-scaffold04450-augustus-gene-0.14, maker-scaffold21677-snap-gene-0.4, g15580, g9038, g3741, augustus_masked-scaffold05428-abinit-gene-0.2, g71353, augustus_masked-scaffold06442-abinit-gene-0.1, g36611, g24296, g22469, g29732, maker-scaffold07673-snap-gene-0.12, g6412,
g43975, g3891, g33523, g61806, g30503, g20063, g9688, snap_masked-scaffold11610-abinit-gene-0.3, g16379, g62329, g67913, g35872, augustus_masked-scaffold00957-abinit-gene-0.0, g29222, g22513, augustus_masked-scaffold01186-abinit-gene-0.1, maker-scaffold01568-augustus-gene-0.18, g38108, g7169, g51490, g66869, g41811, g44681, augustus_masked-scaffold06831-abinit-gene-0.6, maker-scaffold05214-augustus-gene-0.19,
augustus_masked-scaffold00498-abinit-gene-0.0, g15397, maker-scaffold00258-snap-gene-0.47, augustus_masked-scaffold05648-abinit-gene-0.0, snap_masked-scaffold07317-abinit-gene-0.10, maker-scaffold02639-snap-gene-0.15, g12123, g70646, g11750, g34410, g16869, augustus_masked-scaffold03428-abinit-gene-0.4, g45238, g69417, augustus_masked-scaffold33456-abinit-gene-0.0, g62228, g21144, g32372, augustus_masked-scaffold00326-abinit-gene-1.3, g2649, g2125, g36523, g43286, g24007, augustus_masked-scaffold04856-abinit-gene-0.1,
augustus_masked-scaffold11877-abinit-gene-0.1, g16805, g32393, g19253, maker-scaffold00624-snap-gene-0.39, g24351, g67200, augustus_masked-scaffold00202-abinit-gene-0.1, snap_masked-scaffold00030-abinit-gene-1.32, g56642, snap_masked-scaffold13428-abinit-gene-0.7, g28417, augustus_masked-scaffold10363-abinit-gene-0.0, g41544, g12019, maker-scaffold01355-augustus-gene-0.27, g52438, g26276, g78467, g2236, g73863, maker-scaffold12993-snap-gene-0.9, g8064, g4448, g24030,
maker-scaffold01330-snap-gene-0.37, g16870, maker-scaffold00784-augustus-gene-0.32, g75420, g13983, g75998, g24800, g53694, g23921, maker-scaffold00149-snap-gene-1.36, g55903, g54303, g29832, g12691, maker-scaffold03279-augustus-gene-0.20, snap_masked-scaffold24325-abinit-gene-0.1, g58352, g49553, g75783, snap_masked-scaffold04984-abinit-gene-0.6, maker-scaffold15490-augustus-gene-0.4, g8972, g15035, g72582, g23844,
augustus_masked-scaffold03258-abinit-gene-0.4, g44188, g16269, maker-scaffold00120-snap-gene-0.25, g60215, g78479, augustus_masked-scaffold22926-abinit-gene-0.1, g51975, maker-scaffold04445-augustus-gene-0.13, g35511, snap_masked-scaffold01865-abinit-gene-0.11, g75784, g23805, g68161, augustus_masked-scaffold02587-abinit-gene-0.1, g35301, g21917, g2855, g48442, g44926, g16197, g13405, maker-scaffold05746-augustus-gene-0.9, augustus_masked-scaffold00195-abinit-gene-1.10, g10500,
snap_masked-scaffold20722-abinit-gene-0.3, g15969, g60158, g51898, maker-scaffold11400-snap-gene-0.9, g25300, maker-scaffold07234-snap-gene-0.17, g79348, g42642, g16, g18475, g8895, g77083, g44546, g79467, g20086, g67134, g37862, g67979, g41387, augustus_masked-scaffold24175-abinit-gene-0.0, g38638, g42304, maker-scaffold00514-augustus-gene-1.12, g7568,
g78189, g11839, g20016, g33759, snap_masked-scaffold04711-abinit-gene-0.6, maker-scaffold12627-augustus-gene-0.4, g22869, g48201, g56957, maker-scaffold18957-augustus-gene-0.2, g33333, g1188, g39909, g5123, g55820, g46253, augustus_masked-scaffold12219-abinit-gene-0.0, g2270, g38685, g1894, g68574, maker-scaffold01628-snap-gene-0.30, g19429, g1781, g26085,
g3605, g26464, g34898, augustus_masked-scaffold11661-abinit-gene-0.0, maker-scaffold00555-augustus-gene-0.35, maker-scaffold00267-snap-gene-1.14, g67143, g22999, g42921, g2311, g44597, g46016, maker-scaffold01875-snap-gene-0.31, maker-scaffold00494-augustus-gene-0.37, g36469, g2335, g2733, g61989, maker-scaffold01704-snap-gene-0.28, g18099, g66660, g32586, g5294, g51152, g2988,
g29853, g1301, g44855, augustus_masked-scaffold11108-abinit-gene-0.5, g25318, g43358, g60378, g63198, g58625, maker-scaffold01495-augustus-gene-0.34, g25328, g12824, g67169, augustus_masked-scaffold00780-abinit-gene-0.4, g34647, g16225, snap_masked-scaffold18620-abinit-gene-0.2, maker-scaffold02328-augustus-gene-0.17, augustus_masked-scaffold04594-abinit-gene-0.3, g58291, g27786, g6769, g5974, g59740, g37029,
maker-scaffold00273-augustus-gene-0.19, maker-scaffold06875-snap-gene-0.18, snap_masked-scaffold04470-abinit-gene-0.12, g69712, g62116, g2863, g25607, g7385, augustus_masked-scaffold04597-abinit-gene-0.0, maker-scaffold19540-snap-gene-0.6, g23557, g63716, snap_masked-scaffold03083-abinit-gene-0.30, maker-scaffold03523-snap-gene-0.15, g31278, g45895, augustus_masked-scaffold20076-abinit-gene-0.0, g74498, g5809, augustus_masked-scaffold05003-abinit-gene-0.1, g6032, g32982, g24195, maker-scaffold31981-augustus-gene-0.3, g30371,
g17494, g3511, g42970, maker-scaffold00311-snap-gene-0.32, g1812, g51043, g48358, g58133, g14800, g6444, g28983, g13036, g30551, g62107, g63741, g2068, g11911, g22913, g36705, augustus_masked-scaffold03074-abinit-gene-0.4, g47019, g40971, g29020, maker-scaffold13046-snap-gene-0.8, g63736,
maker-scaffold05696-augustus-gene-0.20, g12481, maker-scaffold29771-snap-gene-0.1, g14710, g74276, maker-scaffold01571-augustus-gene-0.11, g51153, g55997, g10487, g35544, g26114, g32878, g9550, augustus_masked-scaffold01576-abinit-gene-0.12, g5952, g26310, g19290, augustus_masked-scaffold07193-abinit-gene-0.2, g69843, g46599, g27461, g39566, maker-scaffold17656-snap-gene-0.6, maker-scaffold10716-augustus-gene-0.6, g25245,
g40602, g2567, g2175, maker-scaffold06684-augustus-gene-0.15, g56928, g45241, snap_masked-scaffold00922-abinit-gene-0.20, maker-scaffold02799-snap-gene-0.24, maker-scaffold34427-snap-gene-0.6, g46448, snap_masked-scaffold03771-abinit-gene-0.12, g66509, g21208, maker-scaffold01542-augustus-gene-0.45, maker-scaffold07888-snap-gene-0.13, augustus_masked-scaffold00005-abinit-gene-1.9, g47018, g51486, g53449, g11900, augustus_masked-scaffold12198-abinit-gene-0.0, g62239, g57630, g42182, g25514,
maker-scaffold02514-snap-gene-0.29, g22209, augustus_masked-scaffold27403-abinit-gene-0.0, maker-scaffold12269-augustus-gene-0.8, g13212, g47861, maker-scaffold14803-snap-gene-0.2, g26100, g59930, maker-scaffold00005-snap-gene-2.51, g69805, g73049, g50921, g18946, maker-scaffold02996-augustus-gene-0.18, maker-scaffold00456-snap-gene-0.35, maker-scaffold12407-snap-gene-0.8, g19064, g6421, augustus_masked-scaffold04905-abinit-gene-0.3, maker-scaffold10775-snap-gene-0.11, g59540, augustus_masked-scaffold04545-abinit-gene-0.6, g52369, maker-scaffold04772-augustus-gene-0.17,
g62130, g35758, g75352, g34710, g72597, g32029, g10570, g16045, g8174, g68409, maker-scaffold00945-augustus-gene-0.36, g1633, g35548, maker-scaffold14834-augustus-gene-0.7, augustus_masked-scaffold02721-abinit-gene-0.11, augustus_masked-scaffold03963-abinit-gene-0.8, maker-scaffold04276-snap-gene-0.25, g47552, g27137, g32166, g56402, g23729, g68745, augustus_masked-scaffold05357-abinit-gene-0.5, g16136,
g44527, maker-scaffold03422-snap-gene-0.27, g77061, maker-scaffold00973-snap-gene-0.34, g37404, maker-scaffold04198-snap-gene-0.17, g39201, g39272, maker-scaffold05325-snap-gene-0.17, g1378, g26185, maker-scaffold16568-augustus-gene-0.2, maker-scaffold14464-snap-gene-0.6, g28458, g6392, g15618, maker-scaffold04479-snap-gene-0.9, maker-scaffold00707-snap-gene-0.43, g37934, g34843, g47391, g30117, augustus_masked-scaffold15680-abinit-gene-0.0, augustus_masked-scaffold17077-abinit-gene-0.0, g51995,
g74770, g45157, g58092, g50217, maker-scaffold11897-augustus-gene-0.7, g30596, snap_masked-scaffold27497-abinit-gene-0.1, maker-scaffold00744-augustus-gene-0.57, g6068, maker-scaffold04324-snap-gene-0.13, augustus_masked-scaffold08730-abinit-gene-0.0, g62066, g50575, g27436
